AGORA2 Lysinibacillus fusiformis ZC1: O-glycan degradation
Organism: Lysinibacillus fusiformis ZC1
4 reactions and 1 gene.
Reactions are grouped by the subsystem they have in other AGORA2 strains.

1. GD1b synthase (GD1BS)
   CMP-N-acetyl-beta-neuraminate(2-) + ganglioside GM1 ⇌ CMP + GD1b + H+  (cytoplasm)
   Genes: BFZC1_RS16305

2. GD2 synthase (GD2S)
   N-Acetyl-D-galactosaminyl-1,4-beta-N-acetylneuraminyl-2,3-alpha-D- galactosyl-1,4-beta-D-glucosylceramide + CMP-N-acetyl-beta-neuraminate(2-) ⇌ CMP + GD2 + H+  (cytoplasm)
   Genes: BFZC1_RS16305

3. GQ1 synthase (GQ1S)
   CMP-N-acetyl-beta-neuraminate(2-) + GT1a ⇌ CMP + GQ1 + H+  (cytoplasm)
   Genes: BFZC1_RS16305

4. GT1b synthase (GT1BS)
   CMP-N-acetyl-beta-neuraminate(2-) + N-acetylneuraminosyl-D-galactosyl-N-acetyl-D-galactosaminyl-(N-acetylneuraminosyl)-D-galactosyl-D-glucosylceramide dianion ⇌ CMP + GT1b + H+  (cytoplasm)
   Genes: BFZC1_RS16305